# Cell cycle organisation > mitosis and meiosis > chromosome segregation > centromere assembly and maintenance > chromosome passenger complex (CPC) > kinase component beta-AURORA

Organism: Avicennia marina
Source: MapMan bin assignment (PLAZA 5.0)

Genes assigned to this bin (2):
- MSTRG.17210
- MSTRG.20764

Identifier: 13.3.2.2.1.1
Parent bin: Cell cycle organisation > mitosis and meiosis > chromosome segregation > centromere assembly and maintenance > chromosome passenger complex (CPC)
